RrC1658_p3 targets
Raphanus raphanistrum, PlantRegMap

Method: promoter scan with the factor's binding motif, no further support

Genes with the motif in their promoter (382):
RrC10001_p1, RrC10059_p3, RrC10200_p1, RrC1021_p4, RrC1025_p1, RrC10402_p1, RrC1046_p7, RrC1046_p8, RrC1050_p5, RrC10582_p1, RrC105_p1, RrC10614_p1, RrC10679_p1, RrC10699_p3, RrC10736_p1, RrC10883_p2, RrC11017_p1, RrC1103_p1, RrC110_p13, RrC110_p14, RrC11108_p1, RrC11363_p2, RrC11388_p2, RrC1146_p1, RrC11524_p2,
RrC11657_p1, RrC11657_p2, RrC116_p3, RrC11757_p1, RrC11759_p1, RrC1175_p3, RrC11799_p1, RrC11809_p1, RrC11947_p2, RrC11988_p1, RrC12067_p1, RrC12068_p1, RrC12231_p1, RrC1239_p4, RrC12429_p1, RrC1243_p1, RrC1249_p3, RrC1254_p3, RrC12600_p1, RrC12971_p1, RrC13045_p1, RrC13051_p1, RrC1321_p3, RrC1332_p4, RrC13457_p2,
RrC13651_p2, RrC136_p10, RrC13833_p1, RrC1385_p1, RrC1385_p2, RrC13873_p2, RrC139_p12, RrC14010_p1, RrC14039_p2, RrC1417_p1, RrC14216_p1, RrC14260_p1, RrC1433_p1, RrC14428_p1, RrC14447_p2, RrC14724_p1, RrC14784_p1, RrC1483_p3, RrC14844_p2, RrC1490_p6, RrC1498_p5, RrC1520_p3, RrC1529_p1, RrC15343_p1, RrC15596_p2,
RrC1561_p1, RrC1564_p5, RrC15660_p1, RrC1590_p2, RrC16246_p1, RrC16475_p1, RrC16491_p1, RrC16523_p1, RrC16589_p1, RrC165_p5, RrC1660_p4, RrC1664_p5, RrC16703_p1, RrC16709_p1, RrC16792_p1, RrC16882_p1, RrC168_p9, RrC16907_p2, RrC16908_p2, RrC16910_p2, RrC1691_p5, RrC1713_p1, RrC17191_p1, RrC17229_p1, RrC17290_p1,
RrC1732_p2, RrC173_p7, RrC1742_p1, RrC17525_p1, RrC1770_p5, RrC1800_p1, RrC1806_p5, RrC1822_p7, RrC18240_p1, RrC183_p8, RrC18463_p1, RrC184_p1, RrC1859_p2, RrC18727_p1, RrC187_p4, RrC18846_p1, RrC1891_p1, RrC18_p10, RrC192_p5, RrC194_p1, RrC1956_p3, RrC19808_p1, RrC1988_p1, RrC19955_p1, RrC19998_p1,
RrC20208_p1, RrC203_p3, RrC20459_p2, RrC2064_p2, RrC2079_p1, RrC2083_p2, RrC2087_p3, RrC20977_p1, RrC2097_p3, RrC2115_p1, RrC2124_p3, RrC2137_p1, RrC21384_p1, RrC21501_p1, RrC21564_p1, RrC215_p4, RrC21718_p1, RrC21746_p1, RrC21909_p1, RrC2199_p2, RrC2234_p1, RrC2234_p3, RrC2234_p5, RrC22368_p1, RrC2240_p5,
RrC225_p2, RrC22848_p1, RrC22936_p1, RrC2297_p3, RrC23392_p1, RrC2387_p4, RrC2397_p4, RrC2399_p1, RrC24034_p1, RrC2403_p1, RrC24129_p1, RrC2437_p4, RrC244_p4, RrC2481_p5, RrC2484_p3, RrC24881_p1, RrC249_p7, RrC250_p4, RrC25418_p1, RrC2549_p1, RrC2552_p1, RrC2553_p1, RrC258_p3, RrC25_p4, RrC25_p5,
RrC2612_p1, RrC26167_p1, RrC26194_p1, RrC2626_p5, RrC26279_p1, RrC265_p3, RrC265_p4, RrC2661_p2, RrC2681_p5, RrC26_p6, RrC2707_p1, RrC272_p2, RrC2749_p1, RrC27608_p1, RrC28226_p1, RrC2855_p1, RrC2858_p1, RrC2860_p2, RrC28768_p1, RrC287_p1, RrC28987_p1, RrC2911_p1, RrC2918_p2, RrC291_p4, RrC2931_p3,
RrC2949_p1, RrC2952_p1, RrC29602_p1, RrC29638_p1, RrC29908_p1, RrC2990_p3, RrC3008_p1, RrC3081_p3, RrC308_p8, RrC313_p4, RrC3143_p2, RrC3160_p1, RrC31675_p1, RrC316_p3, RrC3171_p3, RrC3181_p1, RrC3225_p1, RrC3253_p1, RrC327_p5, RrC33019_p1, RrC3351_p1, RrC3378_p3, RrC3391_p4, RrC3393_p4, RrC3477_p3,
RrC3490_p1, RrC3490_p3, RrC3521_p4, RrC3548_p1, RrC3549_p2, RrC3567_p2, RrC3567_p3, RrC3585_p2, RrC3608_p2, RrC3655_p3, RrC3744_p1, RrC3760_p1, RrC3773_p3, RrC389_p3, RrC3900_p1, RrC3907_p1, RrC39259_p1, RrC3973_p1, RrC3982_p3, RrC399_p1, RrC3_p13, RrC400_p2, RrC4013_p3, RrC4053_p1, RrC4184_p1,
RrC41_p6, RrC4206_p2, RrC4245_p1, RrC4257_p3, RrC428_p2, RrC4330_p1, RrC4344_p2, RrC4344_p3, RrC43_p7, RrC4404_p1, RrC4410_p2, RrC4416_p4, RrC4431_p2, RrC4455_p2, RrC44592_p1, RrC452_p9, RrC4574_p3, RrC4574_p4, RrC4581_p3, RrC4585_p2, RrC4588_p3, RrC46136_p1, RrC46138_p1, RrC465_p2, RrC4660_p2,
RrC4715_p1, RrC4723_p2, RrC4740_p1, RrC4820_p2, RrC482_p1, RrC4856_p1, RrC4856_p2, RrC4890_p1, RrC4904_p3, RrC4905_p3, RrC4910_p2, RrC49544_p1, RrC4957_p1, RrC4958_p1, RrC5009_p3, RrC5181_p1, RrC51_p5, RrC5256_p2, RrC5274_p1, RrC5286_p2, RrC5323_p2, RrC5450_p2, RrC547_p7, RrC5499_p4, RrC54_p6,
RrC5521_p3, RrC5673_p2, RrC567_p7, RrC5701_p1, RrC5738_p3, RrC5779_p1, RrC5785_p1, RrC5911_p1, RrC5998_p2, RrC6005_p2, RrC6011_p1, RrC604_p9, RrC605_p5, RrC6074_p2, RrC6091_p3, RrC6141_p2, RrC6241_p2, RrC629_p4, RrC6301_p1, RrC6312_p2, RrC6336_p1, RrC6340_p2, RrC6383_p2, RrC63_p14, RrC6438_p2,
RrC6576_p1, RrC6576_p2, RrC6585_p3, RrC6586_p3, RrC662_p4, RrC6707_p1, RrC6707_p2, RrC6751_p1, RrC6783_p3, RrC680_p3, RrC6821_p3, RrC7158_p1, RrC7227_p1, RrC7274_p1, RrC7354_p2, RrC7380_p2, RrC740_p7, RrC7470_p1, RrC765_p5, RrC7725_p2, RrC7753_p3, RrC7779_p2, RrC7793_p1, RrC7849_p1, RrC7855_p1,
RrC7891_p2, RrC789_p2, RrC789_p3, RrC796_p1, RrC7973_p1, RrC811_p4, RrC8292_p2, RrC864_p4, RrC8731_p2, RrC8987_p1, RrC901_p6, RrC9038_p1, RrC9071_p1, RrC9092_p1, RrC912_p2, RrC9131_p2, RrC914_p3, RrC9211_p1, RrC9293_p2, RrC932_p7, RrC9404_p1, RrC9418_p1, RrC9437_p1, RrC947_p3, RrC9486_p1,
RrC971_p4, RrC976_p2, RrC976_p3, RrC9867_p1, RrC999_p2, RrC99_p5, RrC99_p6
